HSF1-dependent transactivation

Organism: Caenorhabditis elegans
Source: Reactome R-CEL-3371571; GO: regulation of cellular response to heat (GO:1900034)

Inferred computationally, by protein orthology, from the curated human pathway; names of forms and residue numbers follow that pathway's proteins.

Parent pathway: Cellular response to heat stress
Contains the pathways:
- Attenuation phase

PMID: 9011567, 8622685, 7623826, 7760831, 11447121, 9121459, 15760475, 9606196, 8631933, 14668476

Steps (the source gives no order; links and order are inferred where one step's product is used by another):

Step 1: Phosphorylation of HSF1 at Ser326 induces transactivation
ATP + HSF1 trimer -> p-S326-HSF1 trimer + ADP
Compartment: nucleoplasm
Enzyme or catalyst: mTORC1 dimer, protein serine/threonine kinase activity (active unit: let-363) (EC 2.7.11.-)
Where:
  HSF1 trimer = complex of 3 hsf-1 {L-cystine (cross-link) at 103, L-cystine (cross-link) at 36}
  p-S326-HSF1 trimer = complex of 3 phospho-hsf-1 {L-cystine (cross-link) at 103, L-cystine (cross-link) at 36, O-phospho-L-serine at 326}
  mTORC1 dimer = complex of 2 MLST8:MTOR:RPTOR:AKT1S1
  MLST8:MTOR:RPTOR:AKT1S1 = complex of Ghost homologue of AKT1S1, let-363, mlst-8, daf-15
PMID: 20605781, 22768106, 15760475
Followed by: step 3

Step 2: Phosphorylation of HSF1 at Ser230 induces transactivation
ATP + HSF1 trimer -> p-S230-HSF1 trimer + ADP
Compartment: nucleoplasm
Enzyme or catalyst: CaMKII, protein serine/threonine kinase activity (EC 2.7.11.-)
Where:
  p-S230-HSF1 trimer = complex of 3 phospho-hsf-1 {L-cystine (cross-link) at 103, L-cystine (cross-link) at 36, O-phospho-L-serine at 230}
  CaMKII = complex of 8 p-CAMK2A, p-CAMK2B, 4 p-CAMK2D, p-CAMK2G
  p-CAMK2A, p-CAMK2B = any of p-T286-CAMK2A (unc-43), p-T287-CAMK2B (unc-43)
  p-T286-CAMK2A (unc-43): with O-phospho-L-threonine at 286
  p-T287-CAMK2B (unc-43): with O-phospho-L-threonine at 287
  p-CAMK2D, p-CAMK2G = any of p-T287-CAMK2D (unc-43), p-T287-CAMK2G (unc-43)
  p-T287-CAMK2D (unc-43): with O-phospho-L-threonine at 287
  p-T287-CAMK2G (unc-43): with O-phospho-L-threonine at 287
PMID: 8622685, 7760831, 7623826, 11447121, 15760475
Followed by: step 3

Step 3: HSF1-mediated gene expression
HSF1 trimer:target gene -> Heat shock inducible proteins
Compartment: nucleoplasm
Activators (+): p-S326-HSF1 trimer | p-S230-HSF1 trimer
Where:
  HSF1 trimer:target gene = complex of Ghost homologue of HSF1 target gene, HSF1 trimer
  Heat shock inducible proteins = any of hsb-1, HSP90AA1 (hsp-90), HSP90AB1 (hsp-90), hsp-1, Homologues of CRYAB
  Homologues of CRYAB = any of A0A1I6CMC9, hsp-43, hsp-12.6, hsp-12.1, CRYAB (ZK1128.7), hsp-16.48, hsp-16.41, hsp-16.2, hsp-12.2, CRYAB (hsp-16.1), hsp-25, hsp-16.20, hsp-16.21, hsp-12.3, sip-1, hsp-17
PMID: 3211126, 22216241, 11818576, 17558451, 17216044, 15270074, 8455624, 23959860, 14668476

Members (sub-pathways included) (24): A0A1I6CMC9, ZK1128.7, daf-15, hsb-1, hsf-1, hsp-1, hsp-12.1, hsp-12.2, hsp-12.3, hsp-12.6, hsp-16.1, hsp-16.2, hsp-16.20, hsp-16.21, hsp-16.41, hsp-16.48, hsp-17, hsp-25, hsp-43, hsp-90, let-363, mlst-8, sip-1, unc-43